Organism: Davidia involucrata
Source: MapMan bin assignment (PLAZA 5.0)

Genes assigned to this bin (19):
Dinv05268, Dinv05325, Dinv07140, Dinv09664, Dinv09797, Dinv21086, Dinv21323, Dinv23726, Dinv25445, Dinv25710, Dinv28098, Dinv28689, Dinv33002, Dinv33297, Dinv33889, Dinv41179, Dinv41284, Dinv42762, Dinv43340

MapMan bin: RNA biosynthesis > transcriptional regulation > C2C2 transcription factor superfamily > transcription factor (BBX-CO)
Identifier: 15.5.1.2
Parent bin: RNA biosynthesis > transcriptional regulation > C2C2 transcription factor superfamily
